One subsystem of EMBL GEMs Acidovorax avenae subsp avenae ATCC 19860, a genome-scale metabolic model of Acidovorax avenae subsp avenae ATCC 19860: 3 reactions and 3 genes.
The model file names no subsystems; reactions are grouped by the subsystem or pathway that their identifiers have in BiGG, VMH, KEGG or MetaCyc, so a group may be only a fragment of its pathway.

1. HSDx, EC 1.1.1.3
   L-Homoserine + Nicotinamide adenine dinucleotide <=> L-Aspartate 4-semialdehyde + H+ + Nicotinamide adenine dinucleotide - reduced  (cytosol)
   Genes: WP_013593710.1

2. L-allo-Threonine Aldolase, EC 4.1.2.5
   L-Allo-threonine => Acetaldehyde + Glycine  (cytosol)
   Genes: WP_013593090.1 or WP_013594725.1

3. Threonine aldolase, EC 4.1.2.5
   L-Threonine => Acetaldehyde + Glycine  (cytosol)
   Genes: WP_013593090.1 or WP_013594725.1

Subsystem: Glycine, serine, alanine, and threonine metabolism